L-arginine biosynthesis in Desulfocucumis palustris

Class: Amino-acid biosynthesis. Proteins placed by automatic annotation (unreviewed entries).

Sub-pathway: carbamoyl phosphate from bicarbonate
Step 1 of 1: carbamoyl-phosphate synthase (glutamine-hydrolyzing) (EC 6.3.5.5). Genes: carA (DCCM_2085, A0A2L2XA11)
  hydrogencarbonate + L-glutamine + 2 ATP + H2O = carbamoyl phosphate + L-glutamate + 2 ADP + phosphate + 2 H(+) [RHEA:18633]
  L-glutamine + H2O = L-glutamate + NH4(+) [RHEA:15889]
Step 1 of 1: carbamoyl-phosphate synthase (glutamine-hydrolyzing) (EC 6.3.5.5); carbamoyl-phosphate synthase (ammonia) (EC 6.3.4.16). Genes: carB (DCCM_2086, A0A2L2X9R5)
  hydrogencarbonate + L-glutamine + 2 ATP + H2O = carbamoyl phosphate + L-glutamate + 2 ADP + phosphate + 2 H(+) [RHEA:18633]
  hydrogencarbonate + NH4(+) + 2 ATP = carbamoyl phosphate + 2 ADP + phosphate + 2 H(+) [RHEA:18029]

Not placed at a step:
Other members. Genes: DCCM_0720 (A0A2L2X9B5)
